Entner-Doudoroff pathway in Morganella morganii subsp. morganii KT

Class: Carbohydrate metabolism. Proteins placed by automatic annotation (unreviewed entries).

Member: phosphogluconate dehydratase (EC 4.2.1.12). Genes: edd (MU9_719, M1RHF9)
  6-phospho-D-gluconate = 2-dehydro-3-deoxy-6-phospho-D-gluconate + H2O [RHEA:17277]
